A KEGG organism pathway
Organism: Rhodococcus jostii (Prokaryotes > Bacteria > Actinomycetota > Rhodococcus)
Projected from a reference pathway through KEGG orthologs, so not all of it need apply to this organism.

Reactions:
Formamide => Ammonia. Formamide + H2O <=> Formate + Ammonia (R00524, EC 3.5.1.49). Catalysed by formamidase: RHA1_ro02124.
alpha-Aminopropiononitrile => Alanine. alpha-Aminopropiononitrile + 2 H2O <=> Alanine + Ammonia (R03542, EC 3.5.5.1). Catalysed by nitrilase: RHA1_ro03335.
gamma-Amino-gamma-cyanobutanoate => Glutamate. gamma-Amino-gamma-cyanobutanoate + 2 H2O <=> Glutamate + Ammonia (R01887, EC 3.5.5.1). Catalysed by nitrilase: RHA1_ro03335.
L-Asparagine => L-Aspartate. L-Asparagine + H2O <=> L-Aspartate + Ammonia (R00485, EC 3.5.1.1). Catalysed by L-asparaginase: RHA1_ro04451, ansA (RHA1_ro03209).
3-Cyano-L-alanine => gamma-Glutamyl-beta-cyanoalanine. 3-Cyano-L-alanine + L-Glutamate <=> gamma-Glutamyl-beta-cyanoalanine + H2O (R03970, EC 2.3.2.2). Catalysed by gamma-glutamyltranspeptidase / glutathione hydrolase: RHA1_ro04377, RHA1_ro04237.
3-Aminopropiononitrile => gamma-Glutamyl-beta-aminopropiononitrile. 3-Aminopropiononitrile + L-Glutamate <=> gamma-Glutamyl-beta-aminopropiononitrile + H2O (R03971, EC 2.3.2.2). Catalysed by gamma-glutamyltranspeptidase / glutathione hydrolase: RHA1_ro04377, RHA1_ro04237.
Dhurrin => (S)-4-Hydroxymandelonitrile. Dhurrin + H2O <=> (S)-4-Hydroxymandelonitrile + beta-D-Glucose (R10035, EC 3.2.1.21). Catalysed by beta-glucosidase: RHA1_ro02947; beta-glucosidase: bglA (RHA1_ro01034).
Glycine <=> L-Serine. 5,10-Methylenetetrahydrofolate + Glycine + H2O <=> Tetrahydrofolate + L-Serine (R00945, EC 2.1.2.1). Catalysed by glycine hydroxymethyltransferase: glyA3 (RHA1_ro05335), glyA1 (RHA1_ro01820), glyA2 (RHA1_ro02933), glyA4 (RHA1_ro05859).
Prunasin => Mandelonitrile. Prunasin + H2O <=> Mandelonitrile + D-Glucose (R02558, EC 3.2.1.21). Catalysed by beta-glucosidase: RHA1_ro02947; beta-glucosidase: bglA.
Amygdalin => Prunasin. Prunasin + D-Glucose <=> Amygdalin + H2O (R02985, EC 3.2.1.21). Catalysed by beta-glucosidase: RHA1_ro02947; beta-glucosidase: bglA.
Lotaustralin => (2R)-2-Hydroxy-2-methylbutanenitrile. Lotaustralin + H2O <=> (2R)-2-Hydroxy-2-methylbutanenitrile + beta-D-Glucose (R10039, EC 3.2.1.21). Catalysed by beta-glucosidase: RHA1_ro02947; beta-glucosidase: bglA.
Linamarin => Acetone cyanohydrin. Linamarin + H2O <=> Acetone cyanohydrin + beta-D-Glucose (R10040, EC 3.2.1.21). Catalysed by beta-glucosidase: RHA1_ro02947; beta-glucosidase: bglA.

Name of this pathway: Cyanoamino acid metabolism - Rhodococcus jostii
KEGG pathway rha00460
Class: Metabolism > Metabolism of other amino acids
